Organism: Cladophialophora bantiana CBS 173.52. Proteins placed by automatic annotation (unreviewed entries).

Member: 2-(3-amino-3-carboxypropyl)histidine synthase (EC 2.5.1.108). Genes: Z519_11134 (A0A0D2HU69)
  L-histidyl-[translation elongation factor 2] + S-adenosyl-L-methionine = 2-[(3S)-amino-3-carboxypropyl]-L-histidyl-[translation elongation factor 2] + S-methyl-5'-thioadenosine + H(+) [RHEA:36783]
Member: diphthine methyl ester synthase (EC 2.1.1.314). Genes: Z519_05367 (A0A0D2EW61)
  2-[(3S)-amino-3-carboxypropyl]-L-histidyl-[translation elongation factor 2] + 4 S-adenosyl-L-methionine = diphthine methyl ester-[translation elongation factor 2] + 4 S-adenosyl-L-homocysteine + 3 H(+) [RHEA:42652]
Member. Genes: Z519_07365 (A0A0D2ER71)
  2 [3Fe-4S](0)-[protein] + 2 Fe(2+)-[Dph3] + NADH = 2 [4Fe-4S](1+)-[protein] + 2 [Dph3] + NAD(+) + H(+) [RHEA:71239]
  [3Fe-4S](1+)-[protein] + Fe(2+)-[Dph3] = [3Fe-4S](0)-[protein] + Fe(3+)-[Dph3] [RHEA:71235]
Other members. Genes: Z519_04688 (A0A0D2EXL7)

Pathway: peptidyl-diphthamide biosynthesis (protein modification) in Cladophialophora bantiana CBS 173.52.
